Organism: Marchantia polymorpha
Source: MapMan bin assignment (MapMan store resource 538)

Genes assigned to this bin (1):
- mapoly0087s0013

MapMan bin: Nutrient uptake > transition metal homeostasis > regulation > regulatory protein (KIN17) of copper homeostasis
Identifier: 25.4.2.2
Parent bin: Nutrient uptake > transition metal homeostasis > regulation
